Pathway: Taurine and hypotaurine metabolism - Marinobacter flavimaris
KEGG pathway mfli00430
Organism: Marinobacter flavimaris (Prokaryotes > Bacteria > other Gammaproteobacteria > Marinobacter)
Genes are placed on KEGG's reference pathway by orthology. The organism may not use every step.
Only part of this genome's gene assignments is listed here.
Class: Metabolism > Metabolism of other amino acids

## Reactions
Acetyl-CoA <=> Acetyl phosphate. Acetyl-CoA + Orthophosphate <=> CoA + Acetyl phosphate (R00230, EC 2.3.1.8). Catalysed by phosphate acetyltransferase: pta (ACGK9W_05030).
L-Cysteate => Taurine. L-Cysteate <=> Taurine + CO2 (R01682, EC 4.1.1.15). Catalysed by glutamate decarboxylase: panP (ACGK9W_14780).
L-Glutamate => 2-Oxoglutarate. L-Glutamate + NAD+ + H2O <=> 2-Oxoglutarate + Ammonia + NADH + H+ (R00243, EC 1.4.1.2). Catalysed by glutamate dehydrogenase: ACGK9W_08945.
Taurine => 5-L-Glutamyl-taurine. (5-L-Glutamyl)-peptide + Taurine <=> Peptide + 5-L-Glutamyl-taurine (R01687, EC 2.3.2.2). Catalysed by gamma-glutamyltranspeptidase / glutathione hydrolase: ggt (ACGK9W_04330).
L-Alanine <=> Pyruvate. L-Alanine + NAD+ + H2O <=> Pyruvate + Ammonia + NADH + H+ (R00396, EC 1.4.1.1). Catalysed by alanine dehydrogenase: ald (ACGK9W_14915).
3-Sulfino-L-alanine => Hypotaurine. 3-Sulfino-L-alanine <=> Hypotaurine + CO2 (R02466, EC 4.1.1.15). Catalysed by glutamate decarboxylase: panP.

## Modules complete in this genome
Phosphate acetyltransferase-acetate kinase pathway, acetyl-CoA => acetate (M00579)
